Butanoate metabolism in Escherichia marmotae
Subsystem of 1499973.35 (emmamglass/ProbioticsAndWomensHealth), a genome-scale metabolic model of Escherichia marmotae. It holds 5 reactions and 8 genes.
The model file names no subsystems; reactions are grouped by the subsystem or pathway that their identifiers have in BiGG, VMH, KEGG or MetaCyc, so a group may be only a fragment of its pathway.
The model names genes by KEGG entries, such as bxi:BK049_07225. These are probably homologs, not this organism's own genes.

1. (R,R)-Butane-2,3-diol:NAD+ oxidoreductase, EC 1.1.1.4
   BDOH + NAD <=> ACTN + NADH + H+  (cytosol)
   Genes: bxi:BK049_07225 or bur:Bcep18194_C7277

2. (R)-Acetoin:NAD+ oxidoreductase, EC 1.1.1.303
   (-)-acetoin + NAD <=> DTYL + NADH + H+  (cytosol)
   Genes: bxi:BK049_07225 or bur:Bcep18194_C7277

3. butanal dehydrogenase, EC 1.2.1.10, 1.2.1.57, 1.2.1.87
   Butanal + NAD + CoA <=> NADH + H+ + Butyryl-CoA  (cytosol)
   Genes: ema:C1192_10900 or ema:C1192_05890

4. Butanoyl-CoA:acetate CoA-transferase, EC 2.8.3.8
   Acetate + Butyryl-CoA <=> Butyrate + Acetyl-CoA  (cytosol)
   Genes: ema:C1192_03780 or eco:b2221 or ema:C1192_00780

5. 4-Hydroxybutanoate:NAD+ oxidoreductase, EC 1.1.1.61, 1.2.1.16
   NADH + H+ + 4-Oxobutanoate <=> 4-Hydroxybutanoate + NAD  (cytosol)
   Genes: ema:C1192_16095

Genes: bxi:BK049_07225, bur:Bcep18194_C7277, ema:C1192_03780, eco:b2221, ema:C1192_00780, ema:C1192_10900, ema:C1192_05890, ema:C1192_16095